Organism: Flavobacterium urocaniciphilum. Proteins placed by automatic annotation (unreviewed entries).

Sub-pathway: sirohydrochlorin from precorrin-2
Step 1 of 1: precorrin-2 dehydrogenase (EC 1.3.1.76). Genes: SAMN05444005_104135 (A0A1H9CB88)
  precorrin-2 + NAD(+) = sirohydrochlorin + NADH + 2 H(+) [RHEA:15613]

Pathway: siroheme biosynthesis (porphyrin-containing compound metabolism) in Flavobacterium urocaniciphilum.
